Organism: Sus scrofa

Receptors in cell-cell communication lists:
- ACVR1: listed by ConnectomeDB2025; inferred from the human pair; PMID 22155034
- ACVR1B: listed by ConnectomeDB2025; inferred from the human pair; PMID 22155034
- ACVR2A: listed by ConnectomeDB2025; inferred from the human pair; PMID 22155034
- BMPR1A: listed by ConnectomeDB2025; inferred from the human pair; PMID 22155034
- TGFBR1 (TGF-beta receptor type-1): listed by ConnectomeDB2025; inferred from the human pair; PMID 21518866
- TGFBR2 (TGF-beta receptor type-2 (Fragment)): listed by ConnectomeDB2025; inferred from the human pair; PMID 21518866

Ligand: GDF10